Aldosterone synthesis and secretion - Dipodomys merriami (Merriam's kangaroo rat)
KEGG pathway dmer04925
Organism: Dipodomys merriami (Merriam's kangaroo rat) (Eukaryotes > Animals > Mammals > Rodents)
Genes are placed on KEGG's reference pathway by orthology. The organism may not use every step.
Only part of this genome's gene assignments is listed here.
Class: Organismal Systems > Endocrine system

Aldosterone is a steroid hormone synthesized in and secreted from the outer layer of the adrenal cortex, the zona glomerulosa. Aldosterone plays an important role in the regulation of systemic blood pressure through the absorption of sodium and water. Angiotensin II (Ang II), potassium (K+) and adrenocorticotropin (ACTH) are the main extracellular stimuli which regulate aldosterone secretion. These physiological agonists all converge on two major intracellular signaling pathways: calcium (Ca2+) mobilization and an increase in cAMP production. The increase in cytosolic calcium levels activates calcium/calmodulin- dependent protein kinases (CaMK), and the increased cAMP levels stimulate the activity of cAMP-dependent protein kinase, or protein kinase A (PKA). The activated CaMK, and possibly PKA, activates transcription factors (NURR1 and NGF1B, CREB) to induce StAR and CYP11B2 expression, the early and late rate- limiting steps in aldosterone biosynthesis, respectively, thereby stimulating aldosterone secretion.

Interactions and regulation (reference wiring, genes placed by orthology):
* Agt activates 138837654 [AGTR1].
* 138837654 [AGTR1] activates Gna11/138837019 [GNAQ]/138807567 [GNA11].
* Gna11/138837019 [GNAQ]/138807567 [GNA11] activates Plcb2 group (Plcb2, Plcb1, Plcb4, 138806839 [PLCB], 138824260 [PLCB]).
* Plcb2 group activates D-myo-Inositol 1,4,5-trisphosphate and Diacylglycerol.
* Plcb2 group indirectly inhibits Kcnk3/Kcnk9.
* D-myo-Inositol 1,4,5-trisphosphate activates Itpr1/Itpr2/138816317 [ITPR1].
* Diacylglycerol activates Prkca group (Prkca, Prkcb, Prkcg, Prkce).
* Prkca group acts indirectly on Prkd3 group (Prkd3, Prkd1, 138812886 [PKD], 138814192 [PKD]) (phosphorylation).
* Prkd3 group activates the complex of Atf1 + Creb1 group (Creb1, Atf2, Atf4, Creb3l1, Creb5, Atf6b, 138813915 [CREB3], 138818604 [CREB3], 138828925 [CREB3]) by phosphorylation.
* Calcium cation activates Calml5 group (Calml5, Calm2, Calm1, 138812888 [CALM]).
* Calml5 group activates Camk1d group (Camk1d, Camk1g, Camk2b, Camk2g, Camk2d, Camk2a, Camk4, 138822680 [CAMK1], 138824786 [CAMK1]).
* Camk1d group activates the complex of Atf1 + Creb1 group by phosphorylation.
* Nr4a2 induces expression of Star.
* Nr4a1 induces expression of Star.
* Creb1 group induces expression of Star.
* Pomc is linked to Mc2r (relation type not given).
* Nppa activates Npr1/138809120 [NPR1].
* Npr1/138809120 [NPR1] activates 3',5'-Cyclic GMP.
* 3',5'-Cyclic GMP activates Pde2a.
* Adcy1 group (Adcy1, Adcy2, Adcy3, Adcy4, Adcy5, Adcy6, Adcy7, Adcy8) activates 3',5'-Cyclic AMP.
* 3',5'-Cyclic AMP activates Prkaca/Prkacb.
* Prkaca/Prkacb activates the complex of Atf1 + Creb1 group by phosphorylation.

Genes:
* 138841807: cholesterol monooxygenase (side-chain-cleaving) [K00498; EC 1.14.15.6]
* Cyp11a1 (138841810): cholesterol monooxygenase (side-chain-cleaving) [K00498; EC 1.14.15.6]
* Cyp21a2 (138827923): steroid 21-monooxygenase [K00513; EC 1.14.14.16]
* 138811232: sodium/potassium-transporting ATPase subunit alpha [K01539; EC 7.2.2.13]
* Atp1a4 (138812240): sodium/potassium-transporting ATPase subunit alpha [K01539; EC 7.2.2.13]
* Atp1a2 (138812241): sodium/potassium-transporting ATPase subunit alpha [K01539; EC 7.2.2.13]
* 138813256: sodium/potassium-transporting ATPase subunit alpha [K01539; EC 7.2.2.13]
* Atp1a1 (138816580): sodium/potassium-transporting ATPase subunit alpha [K01539; EC 7.2.2.13]
* Atp1b2 (138813223): sodium/potassium-transporting ATPase subunit beta [K01540]
* Atp1b3 (138816037): sodium/potassium-transporting ATPase subunit beta [K01540]
* 138818182: sodium/potassium-transporting ATPase subunit beta [K01540]
* 138819688: sodium/potassium-transporting ATPase subunit beta [K01540]
* Atp1b4 (138839376): sodium/potassium-transporting ATPase subunit beta [K01540]
* Calml5 (138806203): calmodulin-like protein 5 [K02183]
* 138812888: calmodulin-1 [K02183]
* Calm2 (138829260): calmodulin-2 isoform X1 [K02183]
* Calm1 (138831492): calmodulin-1 [K02183]
* Prkca (138807392): classical protein kinase C alpha type [K02677; EC 2.7.11.13]
* 138837654: type-1 angiotensin II receptor isoform X1 [K04166]
* Mc2r (138831624): melanocortin 2 receptor [K04200]
* Prkaca (138813751): protein kinase A [K04345; EC 2.7.11.11]
* Prkacb (138817048): protein kinase A [K04345; EC 2.7.11.11]
* Atf4 (138811766): cyclic AMP-dependent transcription factor ATF-4 [K04374]
* Atf2 (138825901): cyclic AMP-dependent transcription factor ATF-2 [K04450]
* Nr4a1 (138840977): nuclear receptor subfamily 4 group A member 1 [K04465]
* Camk2b (138822037): calcium/calmodulin-dependent protein kinase (CaM kinase) II [K04515; EC 2.7.11.17]
* Camk2g (138825913): calcium/calmodulin-dependent protein kinase (CaM kinase) II [K04515; EC 2.7.11.17]
* Camk2d (138827004): calcium/calmodulin-dependent protein kinase (CaM kinase) II [K04515; EC 2.7.11.17]
* Camk2a (138837500): calcium/calmodulin-dependent protein kinase (CaM kinase) II [K04515; EC 2.7.11.17]
* 138837019: guanine nucleotide-binding protein G(q) subunit alpha [K04634]
* 138807567: guanine nucleotide-binding protein subunit alpha-11 [K04635]
* Gna11 (138813917): guanine nucleotide-binding protein subunit alpha-11 [K04635]
* Cacna1d (138824612): voltage-dependent calcium channel L type alpha-1D [K04851]
* Cacna1f (138839606): voltage-dependent calcium channel L type alpha-1F [K04853]
* Cacna1g (138831164): voltage-dependent calcium channel T type alpha-1G [K04854]
* Cacna1h (138825401): voltage-dependent calcium channel T type alpha-1H [K04855]
* Cacna1i (138811768): voltage-dependent calcium channel T type alpha-1I [K04856]
* Cacna1s (138841200): voltage-dependent calcium channel L type alpha-1S [K04857]
* Kcnk3 (138829114): potassium channel subfamily K member 3 [K04914]
* Kcnk9 (138806025): potassium channel subfamily K member 9 [K04919]
* 138816317: inositol 1,4,5-triphosphate receptor type 1 [K04958]
* Itpr1 (138824767): inositol 1,4,5-triphosphate receptor type 1 [K04958]
* Itpr2 (138819987): inositol 1,4,5-triphosphate receptor type 2 [K04959]
* Kcnj5 (138838885): potassium inwardly-rectifying channel subfamily J member 5 [K04999]
* Pomc (138829003): (RefSeq) pro-opiomelanocortin [K05228]
* Atp2b1 (138805088): P-type Ca2+ transporter type 2B [K05850; EC 7.2.2.10]
* 138822702: P-type Ca2+ transporter type 2B [K05850; EC 7.2.2.10]
* 138824809: P-type Ca2+ transporter type 2B [K05850; EC 7.2.2.10]
* Atp2b3 (138839991): P-type Ca2+ transporter type 2B [K05850; EC 7.2.2.10]
* Atp2b4 (138841158): P-type Ca2+ transporter type 2B [K05850; EC 7.2.2.10]
* 138806839: phosphatidylinositol phospholipase C, beta [K05858; EC 3.1.4.11]
* Plcb2 (138816201): phosphatidylinositol phospholipase C, beta [K05858; EC 3.1.4.11]
* Plcb1 (138816730): phosphatidylinositol phospholipase C, beta [K05858; EC 3.1.4.11]
* Plcb4 (138816731): phosphatidylinositol phospholipase C, beta [K05858; EC 3.1.4.11]
* 138824260: phosphatidylinositol phospholipase C, beta [K05858; EC 3.1.4.11]
* Camk4 (138837350): calcium/calmodulin-dependent protein kinase IV [K05869; EC 2.7.11.17]
* Creb1 (138824599): cyclic AMP-responsive element-binding protein 1 [K05870]
* 138812886: protein kinase D [K06070; EC 2.7.11.13]
* 138814192: protein kinase D [K06070; EC 2.7.11.13]
* Prkd3 (138829204): protein kinase D [K06070; EC 2.7.11.13]
* Prkd1 (138829669): protein kinase D [K06070; EC 2.7.11.13]
* Adcy1 (138822054): adenylate cyclase 1 [K08041; EC 4.6.1.1]
* Adcy2 (138841473): adenylate cyclase 2 [K08042; EC 4.6.1.1]
* Adcy3 (138829092): adenylate cyclase 3 [K08043; EC 4.6.1.1]
* Adcy4 (138829563): adenylate cyclase 4 [K08044; EC 4.6.1.1]
* Adcy5 (138832291): adenylate cyclase 5 [K08045; EC 4.6.1.1]
* Adcy6 (138840188): adenylate cyclase 6 [K08046; EC 4.6.1.1]
* Adcy7 (138820266): adenylate cyclase 7 [K08047; EC 4.6.1.1]
* Adcy8 (138806009): adenylate cyclase 8 [K08048; EC 4.6.1.1]
* Nr4a2 (138827464): nuclear receptor subfamily 4 group A member 2 [K08558]
* Camk1d (138805575): calcium/calmodulin-dependent protein kinase I [K08794; EC 2.7.11.17]
* 138822680: calcium/calmodulin-dependent protein kinase I [K08794; EC 2.7.11.17]
* 138824786: calcium/calmodulin-dependent protein kinase I [K08794; EC 2.7.11.17]
* Camk1g (138841009): calcium/calmodulin-dependent protein kinase I [K08794; EC 2.7.11.17]
* Creb5 (138810039): cyclic AMP-responsive element-binding protein 5 [K09047]
* 138813915: cyclic AMP-responsive element-binding protein 3-like protein 3 isoform X1 [K09048]
* 138818604: cyclic AMP-responsive element-binding protein 3-like isoform X1 [K09048]
* 138828925: cyclic AMP-responsive element-binding protein 3-like isoform X1 [K09048]
* Creb3l1 (138833942): cyclic AMP-responsive element-binding protein 3-like protein 1 isoform X1 [K09048]
* Atf6b (138828211): cyclic AMP-dependent transcription factor ATF-6 beta [K09049]
* Atf1 (138840689): activating transcription factor 1 [K09053]
* Agt (138810839): (RefSeq) angiotensinogen [K09821]
* 138809120: atrial natriuretic peptide receptor 1 [K12323; EC 4.6.1.2]
* Npr1 (138821637): atrial natriuretic peptide receptor 1 [K12323; EC 4.6.1.2]
* Nppa (138837951): (RefSeq) natriuretic peptides A [K12334]
* Ldlr (138813796): low-density lipoprotein receptor [K12473]
* 138818112: sn1-specific diacylglycerol lipase [K13806; EC 3.1.1.116]
* Dagla (138833826): sn1-specific diacylglycerol lipase [K13806; EC 3.1.1.116]
* Daglb (138834789): sn1-specific diacylglycerol lipase [K13806; EC 3.1.1.116]
* Scarb1 (138828756): scavenger receptor class B, member 1 [K13885]
* 138840938: calcium release-activated calcium channel protein 1 [K16056]
* Star (138823172): steroidogenic acute regulatory protein, mitochondrial [K16931]
* Prkce (138829250): novel protein kinase C epsilon type [K18050; EC 2.7.11.13]
* Pde2a (138836431): cGMP-dependent 3',5'-cyclic phosphodiesterase [K18283; EC 3.1.4.17]
* Prkcb (138815053): classical protein kinase C beta type [K19662; EC 2.7.11.13]
* Prkcg (138812658): classical protein kinase C gamma type [K19663; EC 2.7.11.13]
